Glycerophospholipid metabolism in Legionella lansingensis

Class: Membrane lipid metabolism. Proteins placed by automatic annotation (unreviewed entries).

Member: glycerol-3-phosphate dehydrogenase [NAD(P)(+)] (EC 1.1.1.94); glycerol-3-phosphate dehydrogenase (NAD(+)) (EC 1.1.1.8). Genes: gpsA (Llan_1817, A0A0W0VKC7)
  sn-glycerol 3-phosphate + NAD(+) = dihydroxyacetone phosphate + NADH + H(+) [RHEA:11092]
  sn-glycerol 3-phosphate + NADP(+) = dihydroxyacetone phosphate + NADPH + H(+) [RHEA:11096]
